XMP biosynthesis via salvage pathway in Acinetobacter suaedae

Class: Purine metabolism. Proteins placed by automatic annotation (unreviewed entries).

Sub-pathway: XMP from xanthine
Step 1 of 1: xanthine phosphoribosyltransferase (EC 2.4.2.22). Genes: xpt (F2A31_13260, A0A5P1UWS2)
  XMP + diphosphate = xanthine + 5-phospho-alpha-D-ribose 1-diphosphate [RHEA:10800]
